Organism: Gallus gallus

Receptors in cell-cell communication lists:
- EFNA2 (Ephrin-A2): listed by ConnectomeDB2025; inferred from the human pair; PMID 15777695, 22568954
- EFNA5 (Ephrin-A5): listed by ConnectomeDB2025; inferred from the human pair; PMID 15777695, 22568954

Ligand: EPHA2